EMBL GEMs Mycobacterium brumae: genome-scale metabolic model of Mycobacterium brumae
Built automatically with CarveMe from the RefSeq genome (Machado et al. 2018, PMID 30192979).

The model has 1337 reactions, 947 metabolites and 762 genes. Metabolites by compartment: cytosol 697, extracellular space 137, periplasm 113.
The model file names no subsystems; reactions are grouped by the subsystem or pathway that their identifiers have in BiGG, VMH, KEGG or MetaCyc, so a group may be only a fragment of its pathway.

Subsystems (reactions, genes):
- Exchange and demand reactions: 136, 0
- Cofactor and Prosthetic Group Biosynthesis: 110, 97
- Nucleotide Salvage Pathway: 90, 45
- Transport, Inner Membrane: 75, 33
- Alternate Carbon Metabolism: 74, 56
- Transport: 71, 65
- Transport, Outer Membrane Porin: 64, 1
- Cell Envelope Biosynthesis: 53, 38
- Glycerophospholipid metabolism: 52, 20
- Membrane Lipid Metabolism: 42, 29
- Inorganic Ion Transport and Metabolism: 27, 15
- Transport, extracellular: 26, 18
- Arginine and proline metabolism: 25, 28
- Reactions with no subsystem: 22, 11
- Glycolysis / Gluconeogenesis: 22, 29
- Purine and Pyrimidine Biosynthesis: 21, 24
- Tyrosine, Tryptophan, and Phenylalanine Metabolism: 20, 19
- Methionine Metabolism: 19, 14
- Oxidative Phosphorylation: 19, 30
- Valine, leucine, and isoleucine metabolism: 17, 18
- Transport, Outer Membrane: 15, 1
- Folate Metabolism: 15, 12
- Citric Acid Cycle: 14, 19
- Threonine and Lysine Metabolism: 13, 16
- Nitrogen metabolism: 12, 9
- Pentose phosphate pathway: 12, 9
- Histidine metabolism: 11, 12
- Fatty Acid Metabolism: 11, 8
- Pyruvate metabolism: 10, 14
- Glycine and Serine Metabolism: 9, 9
- Cysteine Metabolism: 8, 13
- Phosphate and sulfur: 8, 2
- Alanine and Aspartate Metabolism: 7, 9
- Redox Metabolism: 7, 10
- Vitamins and Cofactor Biosynthesis: 6, 4
- Carbohydrates and related molecules: 6, 2
- Lysine metabolism: 6, 5
- Glutamate metabolism: 6, 9
- Anaplerotic Reactions: 6, 7
- Lipids: 5, 4
- Murein Recycling: 5, 3
- Fatty acid activation: 5, 8
- 4 hydroxyphenylacetate catabolism: 4, 1
- TCA cycle: 4, 4
- Sulfur metabolism: 4, 4
- Aromatic Compounds Degradation, B Ketoadipate pathway: 4, 1
- Pyrimidine metabolism: 4, 2
- Polyprenyl Metabolism: 4, 1
- Valine, leucine and isoleucine degradation: 4, 2
- Murein Biosynthesis: 4, 3
- Lipopolysaccharide Biosynthesis / Recycling: 4, 0
- Fatty Acid Degradation: 3, 8
- Propanoate metabolism: 3, 12
- Nucleotide Metabolism: 3, 3
- Methylglyoxal Metabolism: 3, 5
- Glycine, serine and threonine metabolism: 3, 1
- Aromatic Compounds Degradation, Toluene Pathway: 3, 4
- Membrane bioenergetics: 3, 2
- Membrane Metabolism: 3, 2
- Central Metabolism: 3, 7
- Glycine, serine, alanine, and threonine metabolism: 3, 2
- Amino acids and related molecules: 3, 2
- Tyrosine metabolism: 2, 1
- Purine synthesis: 2, 1
- 1 2 Propanediol Catabolism: 2, 1
- Other Amino Acid Metabolism: 2, 2
- Starch and sucrose metabolism: 2, 2
- Butanoate metabolism: 2, 4
- Aromatic Compound degradation: 2, 2
- Purine metabolism: 2, 1
- Riboflavin metabolism: 2, 3
- Respiratory chain: 2, 2
- Galactose metabolism: 2, 0
- Glucan Metabolism: 2, 1
- Glyoxylate and dicarboxylate metabolism: 2, 4
- Channel-type facilitator: 2, 4
- Fructose and mannose metabolism: 2, 2
- Sugar Metabolism: 2, 2
- NAD Metabolism: 2, 1
- Biomass and maintenance functions: 2, 3
- Amino Acid Metabolism: 2, 4
- Gluconeogenesis: 2, 5
- Phenylalanine metabolism: 2, 1
- Respiration: 2, 2
- Cofactor Metabolism: 2, 2
- Xylan Metabolism: 2, 1
- Benzoate degradation: 1, 1
- Urea cycle and metabolism of amino groups: 1, 1
- Aminosugars metabolism: 1, 1
- Carbohydrate Metabolism: 1, 0
- Nucleotides and nucleic acids: 1, 0
- Transport of unknown mechanism: 1, 0
- Thiamine metabolism: 1, 1
- IMP Biosynthesis: 1, 3
- Ubiquinone Biosynthesis: 1, 1
- Alternate Carbon and Nitrogen source, Amines and Polyamines Metabolism: 1, 0
- Cellulose Metabolism: 1, 0
- Folate biosynthesis: 1, 0
- UTP/CTP de novo Synthesis: 1, 1
- Methane metabolism: 1, 2
- One carbon pool by folate: 1, 1
- Glycerolipid metabolism: 1, 2
- Glyoxylate Metabolism: 1, 1
- Calvin cycle/Pentose phosphate pathway: 1, 0
- Terpenoid backbone biosynthesis: 1, 1
- Energy Metabolism: 1, 0
- Laminarine Metabolism: 1, 1
- Photosynthesis: 1, 1
- Inositol phosphate metabolism: 1, 1
- Inositol Metabolism: 1, 2
- Nicotinate and nicotinamide metabolism: 1, 1
- Other: 1, 0
- Nitrite metabolism: 1, 1
- CoA Biosynthesis: 1, 1
- Vitamin B6 metabolism: 1, 2
- Pyridoxine Metabolism: 1, 2
- Nucleotides: 1, 2
- Secondary transporters: 1, 0
- Alanine, aspartate and glutamate metabolism: 1, 0
- Oxidoreduction of electron transfer metabolites: 1, 1
- Cofactor and Prosthetic Group Metabolism: 1, 4
- Tryptophan metabolism: 1, 1
- UREA CYCLE: 1, 3
- Transport, ABC system: 1, 5

Biomass reaction Biomass reaction: 0.000215957 10-Formyltetrahydrofolate + 0.497466 L-Alanine + 0.000215957 S-Adenosyl-L-methionine + 0.286451 L-Arginine + 0.233442 L-Asparagine + 0.233442 L-Aspartate + 52.4155 ATP + 0.00504062 Calcium + 0.00504062 Chloride + 0.000557809 Coenzyme A + 9.68419e-05 Co2+ + 0.129292 CTP + 0.000686609 Cu2+ + 0.0886878 L-Cysteine + 0.0253397 DATP + 0.0261638 DCTP + 0.0261638 DGTP + 0.0253397 DTTP + 0.000215957 Flavin adenine dinucleotide oxidized + 0.00650293 Fe2+ + 0.00756142 Fe3+ + 0.254849 L-Glutamine + 0.254849 L-Glutamate + 0.59329 Glycine + 0.208303 GTP + 47.0666 H2O + 0.0917461 L-Histidine + 0.281354 L-Isoleucine + 0.189029 Potassium + 0.436303 L-Leucine + 0.332324 L-Lysine + 0.148832 L-Methionine + 0.00840103 Magnesium + 0.000215957 5,10-Methylenetetrahydrofolate + 0.000669178 Mn2+ + 9.68419e-05 Menaquinol 8 + 0.00177318 Nicotinamide adenine dinucleotide + 0.000432883 Nicotinamide adenine dinucleotide phosphate + 0.179414 L-Phenylalanine + 0.214074 L-Proline + 0.000215957 Pyridoxal 5'-phosphate + 0.000215957 Riboflavin + 0.208977 L-Serine + 0.004201 Sulfate + 0.000215957 5,6,7,8-Tetrahydrofolate + 0.000215957 Thiamine diphosphate + 0.245675 L-Threonine + 0.0550478 L-Tryptophan + 0.133541 L-Tyrosine + 0.0968419 Undecaprenyl-diphospho-N-acetylmuramoyl-(N-acetylglucosamine)-L-ala-D-glu-meso-2,6-diaminopimeloyl-D-ala-D-ala + 0.139553 UTP + 0.409798 L-Valine + 0.000330231 Zinc => 52.2462 ADP + 52.2462 H+ + 52.242 Phosphate + 0.749462 Diphosphate